One subsystem of EMBL GEMs Ekhidna lutea DSM 19307, a genome-scale metabolic model of Ekhidna lutea DSM 19307: 3 reactions and 5 genes.
The model file names no subsystems; reactions are grouped by the subsystem or pathway that their identifiers have in BiGG, VMH, KEGG or MetaCyc, so a group may be only a fragment of its pathway.

1. Acyl-CoA dehydrogenase (butanoyl-CoA), EC 1.3.99.2
   Crotonoyl-CoA + H+ + NADH => Butanoyl-CoA + NAD+  (cytosol)
   Genes: WP_089355277.1 or WP_089355902.1 or WP_089357472.1

2. Acyl-CoA dehydrogenase (hexanoyl-CoA), EC 1.3.1.44
   H+ + Trans-Hex-2-enoyl-CoA + NADH => Hexanoyl-CoA (n-C6:0CoA) + NAD+  (cytosol)
   Genes: WP_089357472.1

3. Fatty acid  CoA ligase  tetradecanoate
   ATP + CoA + Tetradecanoate (n-C14:0) => AMP + Diphosphate + Tetradecanoyl-CoA (n-C14:0CoA)  (cytosol)
   Genes: WP_089355356.1 or WP_089355829.1

Genes: WP_089355277.1, WP_089355902.1, WP_089357472.1, WP_089355356.1, WP_089355829.1

Subsystem: Fatty Acid Degradation